C.cajan_01567 targets
Cajanus cajan, PlantRegMap

Method: promoter motif matches that lie in conserved elements or pass the FunTFBS conservation filter

Targets with a functional binding site (FunTFBS) (17):
C.cajan_01649, C.cajan_01782, C.cajan_11855, C.cajan_15352, C.cajan_15868, C.cajan_17811, C.cajan_18268, C.cajan_21175, C.cajan_23297, C.cajan_23580, C.cajan_23886, C.cajan_26209, C.cajan_28528, C.cajan_31481, C.cajan_40551, C.cajan_41237, C.cajan_41241

Targets with a motif in a conserved element (94):
C.cajan_01507, C.cajan_02738, C.cajan_02985, C.cajan_03018, C.cajan_03917, C.cajan_04066, C.cajan_04095, C.cajan_04484, C.cajan_05022, C.cajan_05155, C.cajan_05549, C.cajan_05805, C.cajan_05914, C.cajan_05969, C.cajan_05978, C.cajan_06697, C.cajan_06733, C.cajan_06940, C.cajan_07278, C.cajan_07327, C.cajan_07868, C.cajan_08549, C.cajan_08852, C.cajan_09110, C.cajan_09517,
C.cajan_09901, C.cajan_10207, C.cajan_10605, C.cajan_12145, C.cajan_12662, C.cajan_12683, C.cajan_13548, C.cajan_13641, C.cajan_13662, C.cajan_13827, C.cajan_13856, C.cajan_14254, C.cajan_14934, C.cajan_15660, C.cajan_16255, C.cajan_17200, C.cajan_17218, C.cajan_17448, C.cajan_17872, C.cajan_18343, C.cajan_18648, C.cajan_18757, C.cajan_19028, C.cajan_19409, C.cajan_19411,
C.cajan_20579, C.cajan_20776, C.cajan_20965, C.cajan_21007, C.cajan_22873, C.cajan_23059, C.cajan_23203, C.cajan_23705, C.cajan_24070, C.cajan_24196, C.cajan_24650, C.cajan_24772, C.cajan_24852, C.cajan_25502, C.cajan_25859, C.cajan_26328, C.cajan_26691, C.cajan_27312, C.cajan_27696, C.cajan_28124, C.cajan_28514, C.cajan_29098, C.cajan_29371, C.cajan_30134, C.cajan_31245,
C.cajan_33116, C.cajan_33126, C.cajan_33266, C.cajan_33680, C.cajan_33682, C.cajan_33976, C.cajan_35468, C.cajan_35672, C.cajan_35878, C.cajan_38000, C.cajan_38189, C.cajan_38544, C.cajan_39023, C.cajan_39969, C.cajan_42748, C.cajan_44370, C.cajan_44574, C.cajan_45315, C.cajan_45524
